# Fatty acid degradation - Jeotgalibaca ciconiae
KEGG pathway jeh00071
Organism: Jeotgalibaca ciconiae (Prokaryotes > Bacteria > Bacilli > Jeotgalibaca)
Genes are placed on KEGG's reference pathway by orthology. The organism may not use every step.
Class: Metabolism > Lipid metabolism

Reactions:
3-Oxohexanoyl-CoA <=> Butanoyl-CoA + Acetyl-CoA. Acetyl-CoA + Butanoyl-CoA <=> CoA + 3-Oxohexanoyl-CoA (R01177, EC 2.3.1.9). Catalysed by acetyl-CoA C-acetyltransferase: EJN90_01715.
Acetoacetyl-CoA <=> Acetyl-CoA. 2 Acetyl-CoA <=> CoA + Acetoacetyl-CoA (R00238, EC 2.3.1.9). Catalysed by acetyl-CoA C-acetyltransferase: EJN90_01715.
Primary alcohol <=> Aldehyde. Primary alcohol + NAD+ <=> Aldehyde + NADH + H+ (R00623, EC 1.1.1.1). Catalysed by S-(hydroxymethyl)glutathione dehydrogenase / alcohol dehydrogenase: EJN90_04755; acetaldehyde dehydrogenase / alcohol dehydrogenase: EJN90_11670.
